A KEGG organism pathway
Organism: Streptomyces tuirus (Prokaryotes > Bacteria > Actinomycetota > Streptomyces)
Derived from the reference map by orthology, which does not show that the pathway is active here.

[Reaction sequence 1 (genes listed for only part of it)]
1. Acetyl-CoA <=> Malonyl-CoA. ATP + Acetyl-CoA + HCO3- <=> ADP + Orthophosphate + Malonyl-CoA (R00742, EC 6.4.1.2). Catalysed by acetyl-CoA carboxylase biotin carboxyl carrier protein: GCM10017668_05620; acetyl-CoA/propionyl-CoA/long-chain acyl-CoA carboxylase, biotin carboxylase, biotin carboxyl carrier protein: GCM10017668_44660.
2. Malonyl-CoA => Malonyl-[acyl-carrier protein]. Malonyl-CoA + Acyl-carrier protein <=> CoA + Malonyl-[acyl-carrier protein] (R01626, EC 2.3.1.39). Catalysed by [acyl-carrier-protein] S-malonyltransferase: GCM10017668_20310.
3. From the substrate of step 1: Acetyl-CoA => Acetyl-[acyl-carrier protein]. Reaction R01624. No gene is listed for this step.
4. Acetyl-[acyl-carrier protein] + Malonyl-[acyl-carrier protein] => Acetoacetyl-[acp]. Acetyl-[acyl-carrier protein] + Malonyl-[acyl-carrier protein] <=> Acetoacetyl-[acp] + CO2 + Acyl-carrier protein (R04355, EC 2.3.1.179). Catalysed by 3-oxoacyl-[acyl-carrier-protein] synthase II: GCM10017668_20340.
- Alternative to steps 3-4: Acetyl-CoA + Malonyl-[acyl-carrier protein] => Acetoacetyl-[acp]. Acetyl-CoA + Malonyl-[acyl-carrier protein] <=> Acetoacetyl-[acp] + CoA + CO2 (R10707, EC 2.3.1.180). Catalysed by 3-oxoacyl-[acyl-carrier-protein] synthase III: fabH1 (GCM10017668_20320), GCM10017668_35520, fabH4 (GCM10017668_59150).

[Further reactions]
- Acetoacetyl-[acp] <=> (3R)-3-Hydroxybutanoyl-[acyl-carrier protein]. (3R)-3-Hydroxybutanoyl-[acyl-carrier protein] + NADP+ <=> Acetoacetyl-[acp] + NADPH + H+ (R04533, EC 1.1.1.100). Catalysed by 3-oxoacyl-[acyl-carrier protein] reductase: GCM10017668_09190, GCM10017668_14090, GCM10017668_14280, GCM10017668_35430, GCM10017668_38150, fabG (GCM10017668_40730), fabG (GCM10017668_52380), GCM10017668_57650.
- Butyryl-[acp] + Malonyl-[acyl-carrier protein] => 3-Oxohexanoyl-[acp]. Butyryl-[acp] + Malonyl-[acyl-carrier protein] <=> 3-Oxohexanoyl-[acp] + CO2 + Acyl-carrier protein (R04952, EC 2.3.1.179). Catalysed by 3-oxoacyl-[acyl-carrier-protein] synthase II: GCM10017668_20340.
- 3-Oxohexanoyl-[acp] <=> (3R)-3-Hydroxyhexanoyl-[acyl-carrier protein]. (3R)-3-Hydroxyhexanoyl-[acyl-carrier protein] + NADP+ <=> 3-Oxohexanoyl-[acp] + NADPH + H+ (R04953, EC 1.1.1.100). Catalysed by 3-oxoacyl-[acyl-carrier protein] reductase: GCM10017668_09190, GCM10017668_14090, GCM10017668_14280, GCM10017668_35430, GCM10017668_38150, fabG, GCM10017668_57650.
- Hexanoyl-[acp] + Malonyl-[acyl-carrier protein] => 3-Oxooctanoyl-[acp]. Hexanoyl-[acp] + Malonyl-[acyl-carrier protein] <=> 3-Oxooctanoyl-[acp] + CO2 + Acyl-carrier protein (R04957, EC 2.3.1.179). Catalysed by 3-oxoacyl-[acyl-carrier-protein] synthase II: GCM10017668_20340.
- 3-Oxooctanoyl-[acp] <=> (3R)-3-Hydroxyoctanoyl-[acyl-carrier protein]. (3R)-3-Hydroxyoctanoyl-[acyl-carrier protein] + NADP+ <=> 3-Oxooctanoyl-[acp] + NADPH + H+ (R04536, EC 1.1.1.100). Catalysed by 3-oxoacyl-[acyl-carrier protein] reductase: GCM10017668_09190, GCM10017668_14090, GCM10017668_14280, GCM10017668_35430, GCM10017668_38150, fabG, GCM10017668_57650.
- Octanoyl-[acp] + Malonyl-[acyl-carrier protein] => 3-Oxodecanoyl-[acp]. Octanoyl-[acp] + Malonyl-[acyl-carrier protein] <=> 3-Oxodecanoyl-[acp] + CO2 + Acyl-carrier protein (R04960, EC 2.3.1.179). Catalysed by 3-oxoacyl-[acyl-carrier-protein] synthase II: GCM10017668_20340.
- 3-Oxodecanoyl-[acp] <=> (3R)-3-Hydroxydecanoyl-[acyl-carrier protein]. (3R)-3-Hydroxydecanoyl-[acyl-carrier protein] + NADP+ <=> 3-Oxodecanoyl-[acp] + NADPH (R04534, EC 1.1.1.100). Catalysed by 3-oxoacyl-[acyl-carrier protein] reductase: GCM10017668_09190, GCM10017668_14090, GCM10017668_14280, GCM10017668_35430, GCM10017668_38150, fabG, GCM10017668_57650.
- Decanoyl-[acp] + Malonyl-[acyl-carrier protein] => 3-Oxododecanoyl-[acp]. Decanoyl-[acp] + Malonyl-[acyl-carrier protein] <=> 3-Oxododecanoyl-[acp] + CO2 + Acyl-carrier protein (R04963, EC 2.3.1.179). Catalysed by 3-oxoacyl-[acyl-carrier-protein] synthase II: GCM10017668_20340.
- 3-Oxododecanoyl-[acp] <=> (3R)-3-Hydroxydodecanoyl-[acyl-carrier protein]. (3R)-3-Hydroxydodecanoyl-[acyl-carrier protein] + NADP+ <=> 3-Oxododecanoyl-[acp] + NADPH + H+ (R04964, EC 1.1.1.100). Catalysed by 3-oxoacyl-[acyl-carrier protein] reductase: GCM10017668_09190, GCM10017668_14090, GCM10017668_14280, GCM10017668_35430, GCM10017668_38150, fabG, GCM10017668_57650.
- Dodecanoyl-[acyl-carrier protein] + Malonyl-[acyl-carrier protein] => 3-Oxotetradecanoyl-[acp]. Dodecanoyl-[acyl-carrier protein] + Malonyl-[acyl-carrier protein] <=> 3-Oxotetradecanoyl-[acp] + CO2 + Acyl-carrier protein (R04726, EC 2.3.1.179). Catalysed by 3-oxoacyl-[acyl-carrier-protein] synthase II: GCM10017668_20340.
- 3-Oxotetradecanoyl-[acp] <=> (3R)-3-Hydroxytetradecanoyl-[acyl-carrier protein]. (3R)-3-Hydroxytetradecanoyl-[acyl-carrier protein] + NADP+ <=> 3-Oxotetradecanoyl-[acp] + NADPH + H+ (R04566, EC 1.1.1.100). Catalysed by 3-oxoacyl-[acyl-carrier protein] reductase: GCM10017668_09190, GCM10017668_14090, GCM10017668_14280, GCM10017668_35430, GCM10017668_38150, fabG, GCM10017668_57650.
- Tetradecanoyl-[acp] + Malonyl-[acyl-carrier protein] => 3-Oxohexadecanoyl-[acp]. Tetradecanoyl-[acp] + Malonyl-[acyl-carrier protein] <=> 3-Oxohexadecanoyl-[acp] + CO2 + Acyl-carrier protein (R04968, EC 2.3.1.179). Catalysed by 3-oxoacyl-[acyl-carrier-protein] synthase II: GCM10017668_20340.
- 3-Oxohexadecanoyl-[acp] <=> (3R)-3-Hydroxypalmitoyl-[acyl-carrier protein]. (3R)-3-Hydroxypalmitoyl-[acyl-carrier protein] + NADP+ <=> 3-Oxohexadecanoyl-[acp] + NADPH + H+ (R04543, EC 1.1.1.100). Catalysed by 3-oxoacyl-[acyl-carrier protein] reductase: GCM10017668_09190, GCM10017668_14090, GCM10017668_14280, GCM10017668_35430, GCM10017668_38150, fabG, GCM10017668_57650.
- Hexadecanoic acid => Palmitoyl-CoA. ATP + Hexadecanoic acid + CoA <=> AMP + Palmitoyl-CoA + Diphosphate (R01280, EC 6.2.1.3). Catalysed by long-chain-fatty-acid---CoA ligase: GCM10017668_12750, GCM10017668_17790, GCM10017668_22110, GCM10017668_24220, GCM10017668_40760, GCM10017668_59020, GCM10017668_65520, GCM10017668_66660.
- Acyl-[acyl-carrier protein] + Malonyl-[acyl-carrier protein] => 3-Oxoacyl-[acyl-carrier protein]. Acyl-[acyl-carrier protein] + Malonyl-[acyl-carrier protein] <=> 3-Oxoacyl-[acyl-carrier protein] + CO2 + Acyl-carrier protein (R02768, EC 2.3.1.179). Catalysed by 3-oxoacyl-[acyl-carrier-protein] synthase II: GCM10017668_20340.
- 3-Oxoacyl-[acyl-carrier protein] <=> (3R)-3-Hydroxyacyl-[acyl-carrier protein]. (3R)-3-Hydroxyacyl-[acyl-carrier protein] + NADP+ <=> 3-Oxoacyl-[acyl-carrier protein] + NADPH + H+ (R02767, EC 1.1.1.100). Catalysed by 3-oxoacyl-[acyl-carrier protein] reductase: GCM10017668_09190, GCM10017668_14090, GCM10017668_14280, GCM10017668_35430, GCM10017668_38150, fabG, GCM10017668_57650.
- Hexadecanoyl-[acp] + Malonyl-[acyl-carrier protein] => 3-Oxostearoyl-[acp]. Hexadecanoyl-[acp] + Malonyl-[acyl-carrier protein] <=> 3-Oxostearoyl-[acp] + Acyl-carrier protein + CO2 (R07762, EC 2.3.1.179). Catalysed by 3-oxoacyl-[acyl-carrier-protein] synthase II: GCM10017668_20340.
- 3-Oxostearoyl-[acp] <=> (3R)-3-Hydroxyoctadecanoyl-[acyl-carrier protein]. 3-Oxostearoyl-[acp] + NADPH + H+ <=> (3R)-3-Hydroxyoctadecanoyl-[acyl-carrier protein] + NADP+ (R07763, EC 1.1.1.100). Catalysed by 3-oxoacyl-[acyl-carrier protein] reductase: GCM10017668_09190, GCM10017668_14090, GCM10017668_14280, GCM10017668_35430, GCM10017668_38150, fabG, GCM10017668_57650.
- Octadecanoyl-[acyl-carrier protein] => Oleoyl-[acyl-carrier protein]. Octadecanoyl-[acyl-carrier protein] + 2 Reduced ferredoxin + Oxygen + 2 H+ <=> Oleoyl-[acyl-carrier protein] + 2 Oxidized ferredoxin + 2 H2O (R03370, EC 1.14.19.2). Catalysed by acyl-[acyl-carrier protein] desaturase: GCM10017668_60720.
- Hexadecanoyl-[acp] => Hexadecenoyl-[acyl-carrier protein]. Hexadecanoyl-[acp] + 2 Reduced ferredoxin + Oxygen + 2 H+ <=> Hexadecenoyl-[acyl-carrier protein] + 2 Oxidized ferredoxin + 2 H2O (R08161, EC 1.14.19.2). Catalysed by acyl-[acyl-carrier protein] desaturase: GCM10017668_60720.
- Long-chain fatty acid => Long-chain acyl-CoA. ATP + Long-chain fatty acid + CoA <=> AMP + Diphosphate + Long-chain acyl-CoA (R00390, EC 6.2.1.3). Catalysed by long-chain-fatty-acid---CoA ligase: GCM10017668_12750, GCM10017668_17790, GCM10017668_22110, GCM10017668_24220, GCM10017668_40760, GCM10017668_59020, GCM10017668_65520, GCM10017668_66660.

[Other genes on the map]
- acpP (GCM10017668_20330): acyl carrier protein [K02078]
- fabG (GCM10017668_16630): 3-oxoacyl-ACP reductase [K28220; EC 1.1.-.-]

Name of this pathway: Fatty acid biosynthesis - Streptomyces tuirus
KEGG pathway stui00061
Class: Metabolism > Lipid metabolism

[Modules complete in this genome]
- beta-Oxidation, acyl-CoA synthesis (M00086)
